# Solute transport > carrier-mediated transport > APC superfamily > SulP family > sulfate transporter (SULTR)

Organism: Triticum turgidum
Source: MapMan bin assignment (PLAZA 5.0)

Genes assigned to this bin (22):
Sultr1.1, TRITD2Av1G273870, TRITD2Bv1G237240, TRITD3Av1G187350, TRITD3Bv1G170350, TRITD4Av1G009550, TRITD4Av1G015890, TRITD4Av1G015910, TRITD4Av1G234520, TRITD4Bv1G157680, TRITD4Bv1G165010, TRITD5Av1G124080, TRITD5Av1G144960, TRITD5Av1G160650, TRITD5Bv1G102400, TRITD5Bv1G135630, TRITD6Av1G100790, TRITD6Av1G182150, TRITD6Bv1G171900, TRITD7Av1G025830, TRITD7Av1G260730, TRITD7Bv1G210460

Identifier: 24.2.3.1.1
Parent bin: Solute transport > carrier-mediated transport > APC superfamily > SulP family
